Leuconostoc mesenteroides subsp. suionicum strain LT-38 (Tjmoutinho/Lactobacillus): Terpenoid backbone biosynthesis
Organism: Leuconostoc suionicum
9 reactions and 9 genes.
The model file names no subsystems; reactions are grouped by the subsystem or pathway that their identifiers have in BiGG, VMH, KEGG or MetaCyc, so a group may be only a fragment of its pathway.

- ATP + Mevalonic acid ⇌ ADP + H+ + 5-phosphomevalonate in the cytosol. ATP:(R)-mevalonate 5-phosphotransferase (EC 2.7.1.36), encoded by 1511761_._4_._peg_._1576 or 1511761_._4_._peg_._501.
- ATP + H+ + 5-phosphomevalonate ⇌ ADP + 5-diphosphomevalonate in the cytosol. ATP:(R)-5-phosphomevalonate phosphotransferase (EC 2.7.4.2), encoded by 1511761_._4_._peg_._1578.
- ATP + 5-diphosphomevalonate → ADP + Phosphate + CO2 + Isopentenyldiphosphate in the cytosol. ATP:(R)-5-diphosphomevalonate carboxy-lyase (adding ATP; isopentenyl-diphosphate-forming) (EC 4.1.1.33), encoded by 1511761_._4_._peg_._1577.
- Isopentenyldiphosphate + Farnesyldiphosphate → PPi + H+ + Geranylgeranyl diphosphate in the cytosol. trans,trans-Farnesyl-diphosphate:isopentenyl-diphosphate farnesyltranstransferase (EC 2.5.1.29), encoded by 1511761_._4_._peg_._1804 or 1511761_._4_._peg_._1804 or 1511761_._4_._peg_._433.
- Isopentenyldiphosphate ⇌ DMAPP in the cytosol. Isopentenyl-diphosphate delta3-delta2-isomerase (EC 5.3.3.2), encoded by 1511761_._4_._peg_._1579.
- Isopentenyldiphosphate + DMAPP → PPi + H+ + Geranyldiphosphate in the cytosol. Dimethylallyl-diphosphate:isopentenyl-diphosphate (EC 2.5.1.1), encoded by 1511761_._4_._peg_._1804 and 1511761_._4_._peg_._1804 and 1511761_._4_._peg_._1804 and 1511761_._4_._peg_._1804.
- Isopentenyldiphosphate + Geranyldiphosphate → PPi + H+ + Farnesyldiphosphate in the cytosol. Geranyl-diphosphate:isopentenyl-diphosphate geranyltrans-transferase (EC 2.5.1.10), encoded by (1511761_._4_._peg_._1804 and 1511761_._4_._peg_._1804 and 1511761_._4_._peg_._1804 and 1511761_._4_._peg_._1804) or 1511761_._4_._peg_._1804.
- 8 Isopentenyldiphosphate + Farnesyldiphosphate ⇌ 8 PPi + 8 H+ + Bactoprenyl diphosphate in the cytosol. Undecaprenyl diphosphate synthase (EC 2.5.1.31), encoded by 1511761_._4_._peg_._900.
- 2 NAD + CoA + Mevalonic acid ⇌ 2 NADH + 2 H+ + HMG-CoA in the cytosol. (R)-Mevalonate:NAD+ oxidoreductase (CoA-acetylating) (EC 1.1.1.88), encoded by 1511761_._4_._peg_._558.